# Glycerophospholipid metabolism - Polymorphum gilvum
KEGG pathway pgv00564
Organism: Polymorphum gilvum (Prokaryotes > Bacteria > Alphaproteobacteria > Polymorphum)
Genes are placed on KEGG's reference pathway by orthology. The organism may not use every step.
Class: Metabolism > Lipid metabolism

Phosphatidylcholine (PC) biosynthesis, PE => PC (module M00091, complete in this genome):
1) Phosphatidylethanolamine => Phosphatidyl-N-methylethanolamine. S-Adenosyl-L-methionine + Phosphatidylethanolamine <=> S-Adenosyl-L-homocysteine + Phosphatidyl-N-methylethanolamine (R02056, EC 2.1.1.17). Catalysed by phosphatidylethanolamine/phosphatidyl-N-methylethanolamine N-methyltransferase: SL003B_4324.
2) Phosphatidyl-N-methylethanolamine => Phosphatidyl-N-dimethylethanolamine. S-Adenosyl-L-methionine + Phosphatidyl-N-methylethanolamine <=> S-Adenosyl-L-homocysteine + Phosphatidyl-N-dimethylethanolamine (R03424, EC 2.1.1.71). Catalysed by phosphatidylethanolamine/phosphatidyl-N-methylethanolamine N-methyltransferase: SL003B_4324.
3) Phosphatidyl-N-dimethylethanolamine => Phosphatidylcholine. S-Adenosyl-L-methionine + Phosphatidyl-N-dimethylethanolamine <=> S-Adenosyl-L-homocysteine + Phosphatidylcholine (R01320, EC 2.1.1.71). Catalysed by phosphatidylethanolamine/phosphatidyl-N-methylethanolamine N-methyltransferase: SL003B_4324.

Phosphatidylethanolamine (PE) biosynthesis, PA => PS => PE (module M00093, complete in this genome):
1) Phosphatidate => CDP-diacylglycerol. CTP + Phosphatidate <=> Diphosphate + CDP-diacylglycerol (R01799, EC 2.7.7.41). Catalysed by phosphatidate cytidylyltransferase: SL003B_2098.
2) CDP-diacylglycerol => Phosphatidylserine. CDP-diacylglycerol + L-Serine <=> CMP + Phosphatidylserine (R01800, EC 2.7.8.8). Catalysed by CDP-diacylglycerol---serine O-phosphatidyltransferase: SL003B_2729.
3) Phosphatidylserine => Phosphatidylethanolamine. Phosphatidylserine <=> Phosphatidylethanolamine + CO2 (R02055, EC 4.1.1.65). Catalysed by phosphatidylserine decarboxylase: psd (SL003B_2730).

Further reactions:
1,2-Diacyl-sn-glycerol => Diacylglycerylhomoserine. 1,2-Diacyl-sn-glycerol + S-Adenosyl-L-methionine <=> Diacylglycerylhomoserine + 5'-Methylthioadenosine (R09072). Catalysed by S-adenosylmethionine-diacylglycerol 3-amino-3-carboxypropyl transferase: SL003B_3328.
Diacylglycerylhomoserine => Diacylglyceryl-N,N,N-trimethylhomoserine. Diacylglycerylhomoserine + 3 S-Adenosyl-L-methionine <=> Diacylglyceryl-N,N,N-trimethylhomoserine + 3 S-Adenosyl-L-homocysteine (R09073). Catalysed by S-adenosylmethionine-diacylgycerolhomoserine-N-methlytransferase: SL003B_3327.
sn-Glycerol 3-phosphate <=> Glycerone phosphate. sn-Glycerol 3-phosphate + NAD+ <=> Glycerone phosphate + NADH + H+ (R00842, EC 1.1.1.94). Catalysed by glycerol-3-phosphate dehydrogenase (NAD(P)+): gpsA (SL003B_0372).
1-Acyl-sn-glycerol 3-phosphate => Phosphatidate. Phosphatidate + CoA <=> 1-Acyl-sn-glycerol 3-phosphate + Acyl-CoA (R02241, EC 2.3.1.51). Catalysed by 1-acyl-sn-glycerol-3-phosphate acyltransferase: SL003B_0133.
sn-Glycerol 3-phosphate <=> Glycerone phosphate. sn-Glycerol 3-phosphate + NADP+ <=> Glycerone phosphate + NADPH + H+ (R00844, EC 1.1.1.94). Catalysed by glycerol-3-phosphate dehydrogenase (NAD(P)+): gpsA.
sn-Glycerol 3-phosphate <=> Glycerone phosphate. sn-Glycerol 3-phosphate + FAD <=> Glycerone phosphate + FADH2 (R00848, EC 1.1.5.3). Catalysed by glycerol-3-phosphate dehydrogenase: glpD (SL003B_1064).
sn-Glycerol 3-phosphate => 1-Acyl-sn-glycerol 3-phosphate. Acyl phosphate + sn-Glycerol 3-phosphate <=> 1-Acyl-sn-glycerol 3-phosphate + Orthophosphate (R12241, EC 2.3.1.275). Catalysed by acyl phosphate:glycerol-3-phosphate acyltransferase: SL003B_1848.
CDP-diacylglycerol => Phosphatidylglycerophosphate. CDP-diacylglycerol + sn-Glycerol 3-phosphate <=> CMP + Phosphatidylglycerophosphate (R01801, EC 2.7.8.5). Catalysed by CDP-diacylglycerol---glycerol-3-phosphate 3-phosphatidyltransferase: SL003B_1209.
CDP-diacylglycerol + Phosphatidylglycerol => Cardiolipin. Phosphatidylglycerol + CDP-diacylglycerol <=> Cardiolipin + CMP (R02030, EC 2.7.8.41). Catalysed by cardiolipin synthase (CMP-forming): SL003B_1209.
Phosphatidylglycerol => Cardiolipin. 2 Phosphatidylglycerol <=> Cardiolipin + Glycerol (R07390, EC 2.7.8.-). Catalysed by cardiolipin synthase A/B: cls (SL003B_2013).
CDP-diacylglycerol => Phosphatidylcholine. CDP-diacylglycerol + Choline <=> CMP + Phosphatidylcholine (R05794, EC 2.7.8.24). Catalysed by phosphatidylcholine synthase: SL003B_2244.

Other genes on the map:
SL003B_0856: Alpha/beta hydrolase fold protein [K01048; EC 3.1.1.5]

Compounds on the reference map, across all species:
Acyl-CoA; L-Serine; Acetaldehyde; sn-Glycerol 3-phosphate; Glycerone phosphate; Choline; Phosphatidylcholine; Ethanolamine; CDP-diacylglycerol; CDP-choline; Phosphatidylglycerol; Ethanolamine phosphate; Phosphatidylethanolamine; Phosphatidate; CDP-glycerol; CDP-ethanolamine; Choline phosphate; sn-Glycerol 1-phosphate; 1,2-Diacyl-sn-glycerol; sn-Glycero-3-phosphocholine; 1-Acyl-sn-glycerol 3-phosphate; 1-Phosphatidyl-D-myo-inositol; N-Methylethanolamine phosphate; sn-Glycero-3-phosphoethanolamine; Phosphatidyl-N-methylethanolamine; Acetylcholine; Phosphatidylserine; Acylglycerone phosphate; 1-Acylglycerophosphoinositol; L-Serine-phosphoethanolamine; Phosphatidylglycerophosphate; 2-Acyl-sn-glycerol 3-phosphate; 1-Acyl-sn-glycero-3-phosphocholine; 2-Acyl-sn-glycero-3-phosphocholine; Phosphatidyl-N-dimethylethanolamine; 1-Acyl-sn-glycero-3-phosphoethanolamine; 3-(O-Geranylgeranyl)-sn-glycerol 1-phosphate; 2,3-Bis-(O-geranylgeranyl)-sn-glycerol 1-phosphate; 2-Acyl-sn-glycero-3-phosphoethanolamine; 2-Acyl-sn-glycero-3-phosphoserine; Aminoacyl-phosphatidylglycerol; Cardiolipin; Triethanolamine; Diethanolamine; Phosphodimethylethanolamine; CDP-2,3-bis-(O-geranylgeranyl)-sn-glycerol; 1-Acyl-sn-glycero-3-phosphoserine; 1-Acyl-sn-glycero-3-phosphoglycerol; Monolysocardiolipin; Diacylglycerylhomoserine; Diacylglyceryl-N,N,N-trimethylhomoserine; 2,3-Bis-(O-geranylgeranyl)-sn-glycero-1-phospho-L-serine; 2,3-Bis-(O-phytanyl)-sn-glycerol 1-phosphate; Heptaprenylglyceryl phosphate; Heptaprenylglycerol; Diacetylheptaprenylglycerol

Modules complete in this genome:
Phosphatidylcholine (PC) biosynthesis, PE => PC (M00091)
Phosphatidylethanolamine (PE) biosynthesis, PA => PS => PE (M00093)

Related pathways:
Glycolysis / Gluconeogenesis; Glycine, serine and threonine metabolism; Glycerolipid metabolism; Inositol phosphate metabolism; Pyruvate metabolism
